phytyl diphosphate biosynthesis in Gleimia hominis
Subsystem of 595468.4 (emmamglass/ProbioticsAndWomensHealth), a genome-scale metabolic model of Gleimia hominis. It holds 3 reactions and 1 gene.
The model file names no subsystems; reactions are grouped by the subsystem or pathway that their identifiers have in BiGG, VMH, KEGG or MetaCyc, so a group may be only a fragment of its pathway.
Identifiers like brl:BZG35_15510 are KEGG genes, often of other species, which seem to stand in for this genome's matching genes.

1. RXN-7658 (rxn24354_c), EC 1.3.1.-
   NADPH + H+ + Geranylgeranyl diphosphate ⇌ Dihydrogeranylgeranyl diphosphate + NADP  (cytosol)
   Genes: brl:BZG35_15510

2. RXN-7659 (rxn24355_c), EC 1.3.1.-
   NADPH + H+ + Dihydrogeranylgeranyl diphosphate ⇌ NADP + Tetrahydrogeranylgeranyl diphosphate  (cytosol)
   Genes: brl:BZG35_15510

3. RXN-7660 (rxn24356_c), EC 1.3.1.-
   Tetrahydrogeranylgeranyl diphosphate + NADPH + H+ ⇌ NADP + Phytyl diphosphate  (cytosol)
   Genes: brl:BZG35_15510